One subsystem of EMBL GEMs Oenococcus kitaharae DSM 17330, a genome-scale metabolic model of Oenococcus kitaharae DSM 17330: 9 reactions and 7 genes.
The model file names no subsystems; reactions are grouped by the subsystem or pathway that their identifiers have in BiGG, VMH, KEGG or MetaCyc, so a group may be only a fragment of its pathway.

- Nicotinamide adenine dinucleotide phosphate + D-Serine <=> 2-Aminomalonate semialdehyde + H+ + Nicotinamide adenine dinucleotide phosphate - reduced in the cytosol. D-serine dehydrogenase, encoded by OKIT_RS02055.
- Nicotinamide adenine dinucleotide phosphate + L-Serine <=> 2-Aminomalonate semialdehyde + H+ + Nicotinamide adenine dinucleotide phosphate - reduced in the cytosol. L-serine dehydrogenase (EC 1.1.1.276), encoded by OKIT_RS02055 or OKIT_RS03435.
- ATP + (R)-Glycerate => D-Glycerate 2-phosphate + ADP + H+ in the cytosol. Glycerate kinase (EC 2.7.1.31), encoded by OKIT_RS05380.
- 3-Phospho-D-glycerate + Nicotinamide adenine dinucleotide => 3-Phosphohydroxypyruvate + H+ + Nicotinamide adenine dinucleotide - reduced in the cytosol. Phosphoglycerate dehydrogenase (EC 1.1.1.95), encoded by OKIT_RS01170.
- 3-Phosphohydroxypyruvate + L-Glutamate => 2-Oxoglutarate + O-Phospho-L-serine in the cytosol. Phosphoserine transaminase (EC 2.6.1.52), no gene assigned.
- H2O + O-Phospho-L-serine => Phosphate + L-Serine in the cytosol. Phosphoserine phosphatase (L-serine) (EC 3.1.3.3), encoded by OKIT_RS07350.
- L-Serine + 5,6,7,8-Tetrahydrofolate <=> Glycine + H2O + 5,10-Methylenetetrahydrofolate in the cytosol. Glycine hydroxymethyltransferase, reversible (EC 2.1.2.1), encoded by glyA.
- Acetyl-CoA + Glycine <=> L-2-Amino-3-oxobutanoate + Coenzyme A in the cytosol. Glycine C-acetyltransferase (EC 2.3.1.37), no gene assigned.
- D-Serine => Ammonium + Pyruvate in the cytosol. D-serine deaminase (EC 4.3.1.18), encoded by OKIT_RS08690.

Subsystem: Glycine and Serine Metabolism